# Chromatin organisation > post-translational histone modification > histone lysine methylation > class-II histone methyltransferase (ASH)

Organism: Malus domestica
Source: MapMan bin assignment (PLAZA 5.0)

Genes assigned to this bin (9):
MD05G1031300, MD16G1130700, MD16G1258900, MD08G1159600, MD15G1356600, MD15G1141800, MD15G1133700, MD10G1032900, MD13G1134900

Identifier: 12.3.3.3
Parent bin: Chromatin organisation > post-translational histone modification > histone lysine methylation
